Menaquinone biosynthesis in Streptomyces glaucescens

Class: Quinol/quinone metabolism. Proteins placed by automatic annotation (unreviewed entries).

Sub-pathway: menaquinol from 1,4-dihydroxy-2-naphthoate
Step 2 of 2: demethylmenaquinone methyltransferase (EC 2.1.1.163). Genes: ubiE (SGLAU_19630, A0A089X9N3)
  a 2-demethylmenaquinol + S-adenosyl-L-methionine = a menaquinol + S-adenosyl-L-homocysteine + H(+) [RHEA:42640]

Not placed at a step:
Member: futalosine hydrolase (EC 3.2.2.26). Genes: mqnB (SGLAU_15280, A0A089XD11)
  futalosine + H2O = dehypoxanthine futalosine + hypoxanthine [RHEA:25904]
Member: aminodeoxyfutalosine synthase (EC 2.5.1.120). Genes: mqnE (SGLAU_19505, A0A089X9J1)
  3-[(1-carboxyvinyl)-oxy]benzoate + S-adenosyl-L-methionine + H2O = 6-amino-6-deoxyfutalosine + hydrogencarbonate + L-methionine + H(+) [RHEA:33075]
Member: cyclic dehypoxanthinyl futalosine synthase (EC 1.21.98.1). Genes: mqnC (SGLAU_19605, A0A089X9M9)
  dehypoxanthine futalosine + S-adenosyl-L-methionine = cyclic dehypoxanthinylfutalosinate + 5'-deoxyadenosine + L-methionine + H(+) [RHEA:33083]
Member: 5,8-dihydroxy-2-naphthoate synthase (EC 4.1.99.29). Genes: mqnD (SGLAU_15285, A0A089YZH0)
  cyclic dehypoxanthinylfutalosinate = 1,4-dihydroxy-6-naphthoate + dihydroxyacetone [RHEA:33087]
Member: chorismate dehydratase (EC 4.2.1.151). Genes: mqnA (SGLAU_19575, A0A089X7L6)
  chorismate = 3-[(1-carboxyvinyl)-oxy]benzoate + H2O [RHEA:40051]
